One subsystem of Chlorella Ohadii GEM (fayazsoleymani/c_ohadii_GEM), a genome-scale metabolic model of Chlorella ohadii: 27 reactions and 7 genes.
The model file names no subsystems; reactions are grouped by the subsystem or pathway that their identifiers have in BiGG, VMH, KEGG or MetaCyc, so a group may be only a fragment of its pathway.

reaction | equation | compartment | EC | gene rule | PMID
(5-glutamyl)-peptide:amino-acid 5-glutamyltransferase | L-glutamate + 3-cyano-L-alanine -> gamma-Glutamyl-beta-cyanoalanine + H2O | mitochondrion | - | KAI7838520.1 | -
gamma-glutamyl-beta-aminopropiononitrile amidohydrolase | beta-aminopropionitrile + L-glutamate -> gamma-Glutamyl-beta-aminopropiononitrile + H2O | mitochondrion | - | KAI7838520.1 | -
beta-D-glucoside glucohydrolase | lotaustralin + H2O -> (2S)-2-hydroxy-2-methylbutanenitrile + beta-D-glucopyranose | cytoplasm | - | KAI7837513.1 or KAI7841512.1 or KAI7841916.1 or KAI7839664.1 or KAI7836464.1 or KAI7836814.1 | -
RXN-9588 | 9.14397e-06 prot_KAI7836814.1 + pmet_R10035 -> | 0 | - | - | -
RXN-9588 | 6.89338e-06 prot_KAI7839664.1 + pmet_R10035 -> | 0 | - | - | -
RXN-9588 | 1.62661e-06 prot_KAI7837513.1 + pmet_R10035 -> | 0 | - | - | -
RXN-9588 | 5.51253e-06 prot_KAI7841512.1 + pmet_R10035 -> | 0 | - | - | -
RXN-9588 | 4.10046e-06 prot_KAI7841916.1 + pmet_R10035 -> | 0 | - | - | -
RXN-9588 | 3.08577e-06 prot_KAI7836464.1 + pmet_R10035 -> | 0 | - | - | -
RXN-9588 | 2.91975e-05 prot_KAI7836814.1 [0] + pmet_R10035 [boundary] -> | several | - | - | -
RXN-9588 | 2.96434e-05 prot_KAI7839664.1 [0] + pmet_R10035 [boundary] -> | several | - | - | -
RXN-9588 | 4.49563e-06 prot_KAI7837513.1 [0] + pmet_R10035 [boundary] -> | several | - | - | -
RXN-9588 | 1.82013e-05 prot_KAI7841512.1 [0] + pmet_R10035 [boundary] -> | several | - | - | -
RXN-9588 | 1.57119e-05 prot_KAI7841916.1 [0] + pmet_R10035 [boundary] -> | several | - | - | -
RXN-9588 | 1.11903e-05 prot_KAI7836464.1 [0] + pmet_R10035 [boundary] -> | several | - | - | -
RXN-5341 | 1.38718e-05 prot_KAI7836814.1 + pmet_R10040 -> | 0 | - | - | -
RXN-5341 | 1.89671e-05 prot_KAI7839664.1 + pmet_R10040 -> | 0 | - | - | -
RXN-5341 | 4.75016e-06 prot_KAI7837513.1 + pmet_R10040 -> | 0 | - | - | -
RXN-5341 | 6.20961e-06 prot_KAI7841512.1 + pmet_R10040 -> | 0 | - | - | -
RXN-5341 | 7.89331e-06 prot_KAI7841916.1 + pmet_R10040 -> | 0 | - | - | -
RXN-5341 | 6.11953e-06 prot_KAI7836464.1 + pmet_R10040 -> | 0 | - | - | -
RXN-5341 | 1.16028e-05 prot_KAI7836814.1 [0] + pmet_R10040 [boundary] -> | several | - | - | -
RXN-5341 | 9.01132e-06 prot_KAI7839664.1 [0] + pmet_R10040 [boundary] -> | several | - | - | -
RXN-5341 | 2.064e-06 prot_KAI7837513.1 [0] + pmet_R10040 [boundary] -> | several | - | - | -
RXN-5341 | 5.35084e-06 prot_KAI7841512.1 [0] + pmet_R10040 [boundary] -> | several | - | - | -
RXN-5341 | 5.20308e-06 prot_KAI7841916.1 [0] + pmet_R10040 [boundary] -> | several | - | - | -
RXN-5341 | 4.03385e-06 prot_KAI7836464.1 [0] + pmet_R10040 [boundary] -> | several | - | - | -

Subsystem: Cyanoamino acid metabolism